Organism: Gossypium hirsutum
Source: MapMan bin assignment (PLAZA 5.0)

Genes assigned to this bin (5):
Gohir.1Z049399 Gohir.A09G102100 Gohir.D03G073392 Gohir.D07G099350 Gohir.D07G155032

MapMan bin: Photosynthesis > photophosphorylation > chlororespiration > NADH dehydrogenase-like (NDH) complex > subcomplex A > component NdhJ
Identifier: 1.1.8.1.2.3
Parent bin: Photosynthesis > photophosphorylation > chlororespiration > NADH dehydrogenase-like (NDH) complex > subcomplex A
